L-leucine biosynthesis in Corynebacterium frankenforstense DSM 45800

Class: Amino-acid biosynthesis. Proteins placed by automatic annotation (unreviewed entries).

Sub-pathway: L-leucine from 3-methyl-2-oxobutanoate
Step 1 of 4: 2-isopropylmalate synthase (EC 2.3.3.13). Genes: leuA (CFRA_01075, A0A1L7CQK0)
  3-methyl-2-oxobutanoate + acetyl-CoA + H2O = (2S)-2-isopropylmalate + CoA + H(+) [RHEA:21524]
Step 2 of 4: 3-isopropylmalate dehydratase (EC 4.2.1.33). Genes: leuC (CFRA_06505, A0A1L7CSZ1), leuD (CFRA_06500, A0A1L7CT07)
  (2R,3S)-3-isopropylmalate = (2S)-2-isopropylmalate [RHEA:32287]
Step 3 of 4: 3-isopropylmalate dehydrogenase (EC 1.1.1.85). Genes: leuB (CFRA_06590, A0A1L7CSZ4)
  (2R,3S)-3-isopropylmalate + NAD(+) = 4-methyl-2-oxopentanoate + CO2 + NADH [RHEA:32271]
Step 4 of 4: branched-chain-amino-acid transaminase (EC 2.6.1.42). Genes: CFRA_08270 (A0A1L7CTU2)
  L-valine + 2-oxoglutarate = 3-methyl-2-oxobutanoate + L-glutamate [RHEA:24813]
  L-isoleucine + 2-oxoglutarate = (S)-3-methyl-2-oxopentanoate + L-glutamate [RHEA:24801]
  L-leucine + 2-oxoglutarate = 4-methyl-2-oxopentanoate + L-glutamate [RHEA:18321]
